(R)-pantothenate biosynthesis in Pseudothioclava arenosa

Class: Cofactor biosynthesis. Proteins placed by automatic annotation (unreviewed entries).

Sub-pathway: (R)-pantoate from 3-methyl-2-oxobutanoate
Step 1 of 2: 3-methyl-2-oxobutanoate hydroxymethyltransferase (EC 2.1.2.11). Genes: panB (CLN94_00895, A0A2A4CTJ3)
  (6R)-5,10-methylene-5,6,7,8-tetrahydrofolate + 3-methyl-2-oxobutanoate + H2O = 2-dehydropantoate + (6S)-5,6,7,8-tetrahydrofolate [RHEA:11824]

Sub-pathway: (R)-pantothenate from (R)-pantoate and beta-alanine
Step 1 of 1: pantoate--beta-alanine ligase (AMP-forming) (EC 6.3.2.1). Genes: panC (CLN94_00900, A0A2A4CUT8)
  (R)-pantoate + beta-alanine + ATP = (R)-pantothenate + AMP + diphosphate + H(+) [RHEA:10912]
